Lysosome - Oreochromis aureus (blue tilapia)
KEGG pathway oau04142
Organism: Oreochromis aureus (blue tilapia) (Eukaryotes > Animals > Fishes > other Teleostei)
Derived from the reference map by orthology, which does not show that the pathway is active here.
Class: Cellular Processes > Transport and catabolism

Lysosomes are membrane-delimited organelles in animal cells serving as the cell's main digestive compartment to which all sorts of macromolecules are delivered for degradation. They contain more than 40 hydrolases in an acidic environment (pH of about 5). After synthesis in the ER, lysosomal enzymes are decorated with mannose-6-phosphate residues, which are recognized by mannose-6-phosphate receptors in the trans-Golgi network. They are packaged into clathrin-coated vesicles and are transported to late endosomes. Substances for digestion are acquired by the lysosomes via a series of processes including endocytosis, phagocytosis, and autophagy.

Genes
pikfyve (116326814): 1-phosphatidylinositol 3-phosphate 5-kinase isoform X3 [K00921; EC 2.7.1.150]
lipf (116324408): gastric triacylglycerol lipase [K01052; EC 3.1.1.13]
ppt1 (116317107): palmitoyl-protein thioesterase 1 [K01074; EC 3.1.2.22]
ppt2b (116318491): lysosomal thioesterase PPT2 [K01074; EC 3.1.2.22]
116331568: lysosomal thioesterase PPT2-like [K01074; EC 3.1.2.22]
nagpa (116325099): N-acetylglucosamine-1-phosphodiester alpha-N-acetylglucosaminidase isoform X1 [K01125; EC 3.1.4.45]
galns (116324295): N-acetylgalactosamine-6-sulfatase [K01132; EC 3.1.6.4]
116318268: arylsulfatase A-like [K01134; EC 3.1.6.8]
116318289: arylsulfatase A-like [K01134; EC 3.1.6.8]
116318290: arylsulfatase A-like [K01134; EC 3.1.6.8]
arsb (116315912): arylsulfatase B isoform X1 [K01135; EC 3.1.6.12]
ids (116328130): iduronate 2-sulfatase isoform X1 [K01136; EC 3.1.6.13]
gnsb (116314840): glucosamine (N-acetyl)-6-sulfatase (Sanfilippo disease IIID), b [K01137; EC 3.1.6.14]
gnsa (116325487): N-acetylglucosamine-6-sulfatase [K01137; EC 3.1.6.14]
dnase2 (116315404): deoxyribonuclease-2-alpha isoform X1 [K01158; EC 3.1.22.1]
116317947: deoxyribonuclease-2-beta-like [K01158; EC 3.1.22.1]
116317948: deoxyribonuclease-2-beta-like isoform X1 [K01158; EC 3.1.22.1]
116321270: plancitoxin-1-like [K01158; EC 3.1.22.1]
dnase2b (116333039): deoxyribonuclease-2-beta [K01158; EC 3.1.22.1]
116333078: deoxyribonuclease-2-alpha-like isoform X1 [K01158; EC 3.1.22.1]
120441071: deoxyribonuclease-2-beta-like [K01158; EC 3.1.22.1]
116318944: sialidase-1-like isoform X1 [K01186; EC 3.2.1.18]
neu1 (116318946): sialidase-1 [K01186; EC 3.2.1.18]
gla (116321029): alpha-galactosidase A [K01189; EC 3.2.1.22]
manba (116318106): beta-mannosidase [K01192; EC 3.2.1.25]
116324373: beta-glucuronidase-like [K01195; EC 3.2.1.31]
116331902: beta-glucuronidase-like [K01195; EC 3.2.1.31]
116309822: hyaluronidase PH-20-like [K01197; EC 3.2.1.35]
hyal2b (116313670): hyaluronidase-2 [K01197; EC 3.2.1.35]
hyal6 (116319262): hyaluronoglucosaminidase 6 [K01197; EC 3.2.1.35]
116319280: hyaluronidase PH-20-like [K01197; EC 3.2.1.35]
si:dkey-72l14.3 (116324686): glyco_hydro_56 domain-containing protein [K01197; EC 3.2.1.35]
hyal3 (116324701): hyaluronidase-3 isoform X1 [K01197; EC 3.2.1.35]
hyal1 (116334260): hyaluronidase-1 isoform X1 [K01197; EC 3.2.1.35]
hyal2a (116334277): hyaluronidase-2 [K01197; EC 3.2.1.35]
hyal4 (120440909): hyaluronidase-4 [K01197; EC 3.2.1.35]
gba1 (116315706): lysosomal acid glucosylceramidase [K01201; EC 3.2.1.45]
116324212: galactocerebrosidase [K01202; EC 3.2.1.46]
naga (116309574): alpha-N-acetylgalactosaminidase [K01204; EC 3.2.1.49]
naglu (116320017): alpha-N-acetylglucosaminidase [K01205; EC 3.2.1.50]
116309486: tissue alpha-L-fucosidase [K01206; EC 3.2.1.51]
fuca2 (116318089): plasma alpha-L-fucosidase [K01206; EC 3.2.1.51]
idua (116323344): alpha-L-iduronidase isoform X1 [K01217; EC 3.2.1.76]
ctsc (116322925): dipeptidyl peptidase 1 [K01275; EC 3.4.14.1]
tpp1 (116334731): tripeptidyl-peptidase 1 isoform X1 [K01279; EC 3.4.14.9]
116310791: cathepsin B-like [K01363; EC 3.4.22.1]
116310792: cathepsin B-like [K01363; EC 3.4.22.1]
ctsba (116313275): cathepsin B [K01363; EC 3.4.22.1]
116327228: procathepsin L-like [K01365; EC 3.4.22.15]
116327229: procathepsin L-like [K01365; EC 3.4.22.15]
116327230: procathepsin L-like [K01365; EC 3.4.22.15]
cts12 (116331178): procathepsin L [K01365; EC 3.4.22.15]
ctsla (116333352): cathepsin La [K01365; EC 3.4.22.15]
116334697: procathepsin L-like [K01365; EC 3.4.22.15]
116334698: procathepsin L-like [K01365; EC 3.4.22.15]
116334699: procathepsin L-like [K01365; EC 3.4.22.15]
116334700: procathepsin L-like [K01365; EC 3.4.22.15]
116334701: procathepsin L-like [K01365; EC 3.4.22.15]
116334735: procathepsin L-like [K01365; EC 3.4.22.15]
116334761: procathepsin L-like [K01365; EC 3.4.22.15]
116334818: procathepsin L-like [K01365; EC 3.4.22.15]
116334821: procathepsin L-like [K01365; EC 3.4.22.15]
120434758: procathepsin L-like [K01365; EC 3.4.22.15]
120434992: cathepsin S-like [K01365; EC 3.4.22.15]
116314697: pro-cathepsin H-like [K01366; EC 3.4.22.16]
ctsh (116326248): pro-cathepsin H [K01366; EC 3.4.22.16]
116333435: cathepsin S-like [K01368; EC 3.4.22.27]
116333436: cathepsin S-like [K01368; EC 3.4.22.27]
lgmn (116315231): legumain [K01369; EC 3.4.22.34]
ctsk (116333437): cathepsin K [K01371; EC 3.4.22.38]
ctsf (116329411): cathepsin F [K01373; EC 3.4.22.41]
ctso (116335202): cathepsin O [K01374; EC 3.4.22.42]
napsa (116327850): napsin-A [K01379; EC 3.4.23.5]
ctsd (116334288): cathepsin D [K01379; EC 3.4.23.5]
nots (116318224): nothepsin [K01382; EC 3.4.23.34]
aga (116335239): N(4)-(beta-N-acetylglucosaminyl)-L-asparaginase [K01444; EC 3.5.1.26]
sgsh (116330798): N-sulphoglucosamine sulphohydrolase [K01565; EC 3.10.1.1]
atp6v1h (116333943): V-type H+-transporting ATPase subunit H [K02144]
atp6v1ab (116314434): V-type proton ATPase catalytic subunit A [K02145; EC 7.1.2.2]
116336189: V-type proton ATPase catalytic subunit A-like [K02145; EC 7.1.2.2]
116333247: V-type proton ATPase subunit d 1 [K02146]
atp6v1b2b (116321280): V-type proton ATPase subunit B, brain isoform [K02147]
atp6v1b2a (116332166): V-type proton ATPase subunit B, kidney isoform [K02147]
atp6v1c1b (116312057): V-type H+-transporting ATPase subunit C [K02148]
116315213: V-type H+-transporting ATPase subunit C [K02148]
116315286: V-type H+-transporting ATPase subunit C [K02148]
atp6v1d (116312730): V-type H+-transporting ATPase subunit D [K02149]
atp6v1e1a (116309391): V-type H+-transporting ATPase subunit E [K02150]
atp6v1e1b (116334878): V-type H+-transporting ATPase subunit E [K02150]
atp6v1f (116313768): V-type H+-transporting ATPase subunit F [K02151]
atp6v1g1 (116321821): V-type H+-transporting ATPase subunit G [K02152]
atp6v0e2 (116315573): V-type H+-transporting ATPase subunit e [K02153]
atp6v0e1 (116324556): V-type H+-transporting ATPase subunit e [K02153]
atp6v0a1a (116312475): V-type proton ATPase 116 kDa subunit a isoform X1 [K02154]
atp6v0a1b (116319925): V-type proton ATPase 116 kDa subunit a isoform X1 [K02154]
atp6v0a2a (116322479): V-type proton ATPase 116 kDa subunit a2 [K02154]
tcirg1b (116324099): T cell immune regulator 1, ATPase H+ transporting V0 subunit a3b isoform X1 [K02154]
atp6v0a2b (116332435): V-type proton ATPase 116 kDa subunit a [K02154]
atp6v0ca (116314567): V-type H+-transporting ATPase 16kDa proteolipid subunit [K02155]
116319850: V-type H+-transporting ATPase 16kDa proteolipid subunit [K02155]
atp6v0b (116315318): V-type H+-transporting ATPase 21kDa proteolipid subunit [K03661]
atp6ap1a (116311858): V-type H+-transporting ATPase S1 subunit [K03662]
116321996: V-type H+-transporting ATPase S1 subunit [K03662]
lamtor3 (116335553): ragulator complex protein LAMTOR3 [K04370]
clta (116313306): clathrin light chain A [K04644]
cltb (116324566): clathrin light chain B [K04645]
cltcl1 (116311017): clathrin heavy chain 1 isoform X1 [K04646]
cltca (116326687): clathrin, heavy chain a (Hc) isoform X1 [K04646]
116330327: clathrin heavy chain 1 isoform X2 [K04646]
mcoln1a (116310944): mucolipin 1 [K04992]
mcoln1b (116326895): mucolipin 1 [K04992]
mcoln2 (116333086): mucolipin 2 [K04993]
116315320: mucolipin 3 [K04994]
mcoln3b (116336362): mucolipin 3 [K04994]
clcn7 (116311421): chloride channel 7 [K05016]
tlr3 (116312389): toll-like receptor 3 [K05401]
tlr7 (116319304): toll-like receptor 7 [K05404]
tlr9 (116330782): toll-like receptor 7 [K05404]
abca2 (116330436): ATP-binding cassette sub-family A member 2 [K05642]
abca5 (116324709): ATP-binding cassette sub-family A member 5 [K05648]
116321090: LOW QUALITY PROTEIN: ATP-binding cassette sub-family B member 9-like [K05656]
116321093: ATP-binding cassette sub-family B member 9 [K05656]
pla2g15 (116315801): group XV phospholipase A2 [K06129; EC 3.1.1.5]
cd63 (116321975): CD63 antigen [K06497]
116327499: CD63 antigen-like [K06497]
lamp1a (116312220): lysosome-associated membrane glycoprotein 1a [K06528]
lamp1b (116316051): lysosome-associated membrane glycoprotein 1b [K06528]
lamp2 (116317602): lysosome-associated membrane glycoprotein 2 [K06528]
cd164 (116310761): sialomucin core protein 24 isoform X1 [K06546]
lamp3 (116315473): lysosome-associated membrane glycoprotein 3 [K06562]
igf2r (116333119): cation-independent mannose-6-phosphate receptor [K06564]
mtor (116317401): serine/threonine-protein kinase mTOR [K07203; EC 2.7.11.1]
rptor (116331481): regulatory associated protein of mTOR [K07204]
si:dkey-13a21.4 (116314885): ras-related protein rab7 [K07897; EC 3.6.5.2]
rab7a (116330155): ras-related protein Rab-7a [K07897; EC 3.6.5.2]
116333814: ras-related protein rab7-like [K07897; EC 3.6.5.2]
116333874: ras-related protein rab7-like isoform X1 [K07897; EC 3.6.5.2]
116333875: ras-related protein rab7-like isoform X1 [K07897; EC 3.6.5.2]
116333929: ras-related protein rab7-like isoform X1 [K07897; EC 3.6.5.2]
116310282: ADP-ribosylation factor-like protein 8A [K07955]
arl8bb (116314868): ADP-ribosylation factor-like 8Bb [K07955]
slc2a6 (116311401): solute carrier family 2, facilitated glucose transporter member 6 [K08144]
gnptab (116334737): N-acetylglucosamine-1-phosphotransferase subunits alpha/beta [K08239; EC 2.7.8.17]
mlst8 (116310305): target of rapamycin complex subunit LST8 [K08266]
bloc1s4 (116322366): biogenesis of lysosome-related organelles complex 1 subunit 4 [K08366]
stx17 (116331361): syntaxin 17 [K08491]
snap29 (116311020): synaptosomal-associated protein 29 [K08509]
si:ch73-234b20.5 (116315902): vesicle-associated membrane protein 8 [K08512]
vamp8 (116321096): vesicle-associated membrane protein 8 [K08512]
vamp7 (116329395): vesicle-associated membrane protein 7 [K08515]
116313367: cathepsin Z [K08568; EC 3.4.18.1]
ctsz (116329886): cathepsin Z [K08568; EC 3.4.18.1]
tfe3b (116314878): transcription factor E3 [K09105]
tfe3a (116335446): transcription factor E3 [K09105]
mitfb (116310941): microphthalmia-associated transcription factor [K09455]
mitfa (116314013): microphthalmia-associated transcription factor [K09455]
gnptg (116319878): N-acetylglucosamine-1-phosphate transferase, gamma subunit [K10087]
m6pr (116323801): cation-dependent mannose-6-phosphate receptor [K10089]
116319286: toll-like receptor 8 isoform X3 [K10170]
116319328: toll-like receptor 8 [K10170]
si:dkey-192p21.6 (116318786): heparan-alpha-glucosaminide N-acetyltransferase [K10532; EC 2.3.1.78]
hgsnat (116325993): heparan-alpha-glucosaminide N-acetyltransferase isoform X1 [K10532; EC 2.3.1.78]
telo2 (116319923): telomere length regulation protein TEL2 homolog isoform X1 [K11137]
116319127: AP-2 complex subunit alpha-2 [K11824]
ap2a1 (116332740): AP-2 complex subunit alpha-1 isoform X2 [K11824]
116319022: AP-2 complex subunit beta-1 [K11825]
116316304: AP-2 complex subunit mu-1 [K11826]
ap2s1 (116314725): AP-2 complex subunit sigma-1 [K11827]
slc17a5 (116324834): sialin [K12301]
si:ch1073-513e17.1 (116326664): sialin [K12301]
entpd4 (116310234): ectonucleoside triphosphate diphosphohydrolase 4 isoform X1 [K12305; EC 3.6.1.6]
mfsd8l2 (116320436): uncharacterized protein mfsd8l2 isoform X2 [K12307]
mfsd8 (116333159): major facilitator superfamily domain-containing protein 8 isoform X1 [K12307]
mfsd8l1 (116335568): major facilitator superfamily domain-containing protein 8 isoform X1 [K12307]
glb1 (116330042): beta-galactosidase [K12309; EC 3.2.1.23]
ctbs (116333076): di-N-acetylchitobiase [K12310; EC 3.2.1.-]
man2b1 (116326125): lysosomal alpha-mannosidase [K12311; EC 3.2.1.24]
gaa (116313034): lysosomal alpha-glucosidase [K12316; EC 3.2.1.20]
gaa2 (116327580): lysosomal alpha-glucosidase [K12316; EC 3.2.1.20]
asah1b (116334010): N-acylsphingosine amidohydrolase (acid ceramidase) 1b [K12348; EC 3.5.1.23]
smpd1 (116331445): sphingomyelin phosphodiesterase [K12350; EC 3.1.4.12]
cln6a (116323996): ceroid-lipofuscinosis neuronal protein 6 [K12359]
cln6b (116327752): ceroid-lipofuscinosis neuronal protein 6 [K12359]
cln8 (116330599): ceroid-lipofuscinosis neuronal protein 8 [K12360]
hexb (116316084): beta-hexosaminidase subunit beta isoform X1 [K12373; EC 3.2.1.52]
hexa (116326183): beta-hexosaminidase subunit alpha [K12373; EC 3.2.1.52]
psap (116314153): prosaposin isoform X1 [K12382]
116322530: prosaposin-like [K12382]
sftpbb (116332399): surfactant protein Bb isoform X1 [K12382]
gm2a (116329683): ganglioside GM2 activator [K12383]
scarb2a (116325767): lysosome membrane protein 2a isoform X1 [K12384]
npc1 (116316210): NPC intracellular cholesterol transporter 1 [K12385]
ctns (116320812): cystinosin [K12386]
116315273: lysosomal-associated transmembrane protein [K12387]
laptm4b (116322401): lysosomal-associated transmembrane protein [K12387]
laptm4a (116324172): lysosomal-associated transmembrane protein [K12387]
sort1b (116309728): sortilin [K12388]
116326398: sortilin [K12388]
si:dkey-159a18.1 (116335051): sortilin [K12388]
cln3 (116312183): battenin [K12389]
cln5 (116316040): ceroid-lipofuscinosis neuronal protein 5 [K12390]
ap1g2 (116333755): AP-1 complex subunit gamma-1 [K12391]
ap1g1 (116334621): AP-1 complex subunit gamma-1 [K12391]
ap1b1 (116332353): AP-1 complex subunit beta-1 [K12392]
ap1m1 (116313403): AP-1 complex subunit mu [K12393]
ap1m2 (116321383): AP-1 complex subunit mu [K12393]
ap1m3 (116336393): AP-1 complex subunit mu [K12393]
116311673: AP-1 complex subunit sigma 1/2 [K12394]
ap1s1 (116324064): AP-1 complex subunit sigma 1/2 [K12394]
116331294: AP-1 complex subunit sigma 1/2 [K12394]
ap1s3b (116332869): AP-1 complex subunit sigma 1/2 [K12394]
ap1s3a (116328121): AP-1 complex subunit sigma-3 [K12395]
ap3d1 (116309234): AP-3 complex subunit delta [K12396]
ap3b1a (116315909): AP-3 complex subunit beta [K12397]
116330472: AP-3 complex subunit beta [K12397]
ap3m1 (116322806): AP-3 complex subunit mu [K12398]
ap3m2 (116325368): AP-3 complex subunit mu [K12398]
ap3s2 (116325628): AP-3 complex subunit sigma [K12399]
ap3s1 (116328396): AP-3 complex subunit sigma [K12399]
ap4e1 (116326712): AP-4 complex subunit epsilon-1 [K12400]
ap4b1 (116325154): AP-4 complex subunit beta-1 [K12401]
ap4m1 (116318244): AP-4 complex subunit mu-1 [K12402]
ap4s1 (116325045): AP-4 complex subunit sigma-1 [K12403]
ctsa (116312697): lysosomal protective protein [K13289; EC 3.4.16.5]
si:ch211-122f10.4 (116334576): cathepsin A-like [K13289; EC 3.4.16.5]
116335840: NPC intracellular cholesterol transporter 2 [K13443]
sumf1 (116326607): formylglycine-generating enzyme [K13444; EC 1.8.3.7]
tpcn2 (116319090): two pore calcium channel protein 2 [K14077]
slc36a1 (116325496): proton-coupled amino acid transporter 1 isoform X1 [K14209]
acp5b (116320070): tartrate-resistant acid phosphatase type 5b isoform X1 [K14379; EC 3.1.3.2]
acp5a (116331490): tartrate-resistant acid phosphatase type 5a isoform X1 [K14379; EC 3.1.3.2]
acp2 (116314367): lysosomal acid phosphatase [K14410; EC 3.1.3.2]
slc15a4 (116323370): solute carrier family 15 member 4 [K14638]
slc38a9 (116319169): sodium-coupled neutral amino acid transporter 9 isoform X1 [K14995]
slc29a3 (116314152): equilibrative nucleoside transporter 3 [K15014]
116317568: equilibrative nucleoside transporter 1-like [K15014]
116321324: equilibrative nucleoside transporter 2-like isoform X1 [K15014]
116325731: equilibrative nucleoside transporter 1 [K15014]
116335812: equilibrative nucleoside transporter 2 [K15014]
tfeb (116326399): transcription factor EB [K15590]
akt1s1 (116328999): proline-rich AKT1 substrate 1 [K16184]
rraga (116330262): Ras-related GTP-binding protein A/B [K16185]
rragcb (116317106): Ras-related GTP-binding protein C/D [K16186]
rragd (116317838): Ras-related GTP-binding protein C/D [K16186]
rragca (116320905): Ras-related GTP-binding protein C/D [K16186]
lamtor5 (116309739): ragulator complex protein LAMTOR5 [K16344]
bloc1s2 (116331306): biogenesis of lysosome-related organelles complex 1 subunit 2 [K16750]
tpcn1 (116332439): two pore calcium channel protein 1 [K16896]
vps26a (116318810): vacuolar protein sorting-associated protein 26A/B [K18466]
vps26bl (116319237): vacuolar protein sorting-associated protein 26A/B [K18466]
vps26b (116336147): vacuolar protein sorting-associated protein 26A/B [K18466]
vps29 (116331040): vacuolar protein sorting-associated protein 29 [K18467]
vps35 (116312878): vacuolar protein sorting-associated protein 35 [K18468]
ap5b1 (116332062): AP-5 complex subunit beta-1 [K19022]
ap5s1 (116322082): AP-5 complex subunit sigma-1 [K19024]
ap5z1 (116327873): AP-5 complex subunit zeta-1 [K19025]
spg11 (116315099): spatacsin [K19026]
zfyve26 (116315243): zinc finger FYVE domain-containing protein 26 [K19027]
116315434: lipopolysaccharide-induced tumor necrosis factor-alpha factor homolog [K19363]
116335291: lipopolysaccharide-induced tumor necrosis factor-alpha factor homolog [K19363]
vps13a (116311872): vacuolar protein sorting-associated protein 13A/C [K19525]
vps13c (116323369): vacuolar protein sorting-associated protein 13A/C [K19525]
snapin (116322110): SNARE-associated protein Snapin [K20002]
116316972: oxysterol-binding protein-related protein 1/2 [K20174]
116317177: oxysterol-binding protein-related protein 1/2 [K20174]
osbpl1a (116331093): oxysterol-binding protein-related protein 1/2 [K20174]
osbpl2b (116332320): oxysterol-binding protein-related protein 1/2 [K20174]
vps11 (116324081): vacuolar protein sorting-associated protein 11 [K20179]
vps16 (116317011): vacuolar protein sorting-associated protein 16 [K20180]
vps18 (116332247): vacuolar protein sorting-associated protein 18 [K20181]
vps33a (116323911): vacuolar protein sorting-associated protein 33A [K20182]
vps39 (116318069): Vam6/Vps39-like protein vacuolar protein sorting-associated protein 39 [K20183]
120434838: Vam6/Vps39-like protein vacuolar protein sorting-associated protein 39 [K20183]
vps41 (116335959): vacuolar protein sorting-associated protein 41 [K20184]
bloc1s1 (116326854): biogenesis of lysosome-related organelles complex 1 subunit 1 [K20185]
bloc1s5 (116332550): biogenesis of lysosome-related organelles complex 1 subunit 5 [K20187]
bloc1s6 (116311638): biogenesis of lysosome-related organelles complex 1 subunit 6 [K20188]
dtnbp1b (116322183): dysbindin [K20189]
116331599: dysbindin [K20189]
lamtor1 (116330388): ragulator complex protein LAMTOR1 [K20397]
lamtor2 (116327130): ragulator complex protein LAMTOR2 [K20398]
lamtor4 (116313769): ragulator complex protein LAMTOR4 [K20399]
si:dkeyp-97e7.9 (116314915): DEP domain-containing mTOR-interacting protein [K20402]
deptor (116329985): DEP domain-containing mTOR-interacting protein [K20402]
tti1 (116317388): TELO2-interacting protein 1 homolog [K20403]
osbpl6 (116323068): oxysterol-binding protein-related protein 3/6/7 [K20463]
osbpl3b (116325417): oxysterol-binding protein-related protein 3/6/7 [K20463]
116328207: oxysterol-binding protein-related protein 3/6/7 [K20463]
116332990: oxysterol-binding protein-related protein 3/6/7 [K20463]
osbpl7 (116335636): oxysterol-binding protein-related protein 3/6/7 [K20463]
osbpl5 (116321068): oxysterol-binding protein-related protein 5 isoform X1 [K20464]
kxd1 (116318302): KxDL motif-containing protein 1 [K20818]
borcs5 (116313981): BLOC-1 related complex subunit 5 [K20819]
borcs6 (116324668): BLOC-1 related complex subunit 6 [K20820]
borcs7 (116332170): BLOC-1 related complex subunit 7 [K20821]
borcs8 (116327887): BLOC-1 related complex subunit 8 [K20822]
116309203: natural resistance-associated macrophage protein 2-like isoform X1 [K21398]
slc11a2 (116329892): natural resistance-associated macrophage protein 2 isoform X1 [K21398]
fig4a (116310733): phosphatidylinositol 3,5-bisphosphate 5-phosphatase [K22913; EC 3.1.3.-]
plekhm1 (116324091): pleckstrin homology domain-containing family M member 1 [K23282]
ostm1 (116310769): osteopetrosis-associated transmembrane protein 1 (chloride channel 7 beta subunit) [K23863]
116310499: rabconnectin-3a [K24155]
dmxl2 (116311652): rabconnectin-3a [K24155]
rogdi (116325667): protein rogdi [K24628]
116311395: rabconnectin-3b [K24738]
tmem175 (116333346): endosomal/lysosomal potassium channel TMEM175 [K24915]
ncoa7b (116310707): nuclear receptor coactivator 7 [K25442]
si:ch211-15d5.11 (116334802): nuclear receptor coactivator 7 [K25442]
lyset (116332905): lysosomal enzyme trafficking factor [K26747]
gpr155a (116322895): lysosomal cholesterol signaling protein [K28455]
gpr155b (116323561): lysosomal cholesterol signaling protein [K28455]
